Cholinergic synapse - Heterocephalus glaber (naked mole-rat)
KEGG pathway hgl04725
Organism: Heterocephalus glaber (naked mole-rat) (Eukaryotes > Animals > Mammals > Rodents)
Genes are placed on KEGG's reference pathway by orthology. The organism may not use every step.
Class: Organismal Systems > Nervous system

[Interactions and regulation (reference wiring, genes placed by orthology)]
Key: -> activation, -| inhibition, => induced expression, =| repressed expression, --- binding, -+- dissociation, ..> indirect effect, -/- lost interaction, ... state change.
Calcium cation -> Prkca/Prkcb/Prkcg
Acetylcholine -> Chrm2; Chrm4; Chrna7; Chrm1/Chrm3/Chrm5; Chrm5; Chrm3; Chrm1; Chrna7 group (Chrna7, Chrna4, Chrnb2, Chrna3, Chrnb4, Chrna6)
Chrm2 -> Gnai2 group (Gnai2, Gnai1, Gnai3, Gnao1, Gnb1, Gnb2, Gnb3, Gnb4, Gnb5, Gng2, Gng3, Gng4, Gng5, Gng7, Gng8, Gng10, Gng11, Gng12, Gng14, Gng13, Gngt1, Gngt2)
Gnai2 group -| Cacna1a/Cacna1b
Chrm4 -> Gnai2 group
Chrm1 -> Gnaq/Gna11
Gnaq/Gna11 -> Plcb4 group (Plcb4, Plcb3, Plcb2, Plcb1)
Plcb4 group -> D-myo-Inositol 1,4,5-trisphosphate; Diacylglycerol
Diacylglycerol -> Prkca/Prkcb/Prkcg
D-myo-Inositol 1,4,5-trisphosphate -> Itpr1/Itpr2/Itpr3
Chrm3 -> Gnaq/Gna11
Chrm5 -> Gnaq/Gna11
Gnai2 group -> Kcnj3/Kcnj6; Pik3cg/Pik3r6/Pik3r5
Gnai2 group -| Adcy1 group (Adcy1, Adcy2, Adcy3, Adcy4, Adcy5, Adcy6, Adcy7, Adcy8, Adcy9)
Pik3cg/Pik3r6/Pik3r5 -> Hras/Kras/Nras (indirect effect)
Hras/Kras/Nras -> Map2k1 (indirect effect)
Map2k1 -> Mapk3/Mapk1 (phosphorylation)
Mapk3/Mapk1 -> Fos
Adcy1 group -> 3',5'-Cyclic AMP
3',5'-Cyclic AMP -> Prkaca/Prkacb
Prkaca/Prkacb -> Sodium cation/Calcium cation
Prkaca/Prkacb -> Adcy1 group
Prkaca/Prkacb -> Mapk3/Mapk1 (indirect effect)
Sodium cation/Calcium cation -> Camk2d group (Camk2d, Camk2g, Camk2b, Camk2a, Camk4); Fyn
Fyn -> Pik3ca group (Pik3ca, Pik3cd, Pik3cb, Pik3r1, Pik3r3, Pik3r2)
Pik3ca group -> Akt1/Akt3/Akt2 (phosphorylation)
Akt1/Akt3/Akt2 -> Bcl2
Camk2d group -> Mapk3/Mapk1 (indirect effect)
Mapk3/Mapk1 -> Creb1 group (Creb1, Atf4, Creb3l1, Creb3l4, Creb3l2, Creb3l3, Creb3, Creb5) (indirect effect)
Chrna7 group -> Jak2
Jak2 -> Pik3ca group

[Genes]
Chat (101711939): choline O-acetyltransferase [K00623; EC 2.3.1.6]
Pik3ca (101711934): phosphatidylinositol-4,5-bisphosphate 3-kinase catalytic subunit alpha [K00922; EC 2.7.1.153]
Pik3cd (101712941): phosphatidylinositol-4,5-bisphosphate 3-kinase catalytic subunit delta [K00922; EC 2.7.1.153]
Pik3cb (101715249): phosphatidylinositol-4,5-bisphosphate 3-kinase catalytic subunit beta [K00922; EC 2.7.1.153]
Ache (101705724): acetylcholinesterase (Cartwright blood group) [K01049; EC 3.1.1.7]
Bcl2 (101701667): BCL2, apoptosis regulator [K02161]
Pik3r1 (101703691): phosphoinositide-3-kinase regulatory subunit 1 [K02649]
Pik3r3 (101717096): phosphatidylinositol 3-kinase regulatory subunit gamma [K02649]
Pik3r2 (101718815): phosphoinositide-3-kinase regulatory subunit 2 [K02649]
Prkca (101716044): protein kinase C alpha [K02677; EC 2.7.11.13]
Hras (101716053): HRas proto-oncogene, GTPase [K02833]
Chrm1 (101702102): cholinergic receptor muscarinic 1 [K04129]
Chrm2 (101714286): cholinergic receptor muscarinic 2 [K04130]
Chrm3 (101718361): cholinergic receptor muscarinic 3 [K04131]
Chrm4 (101726411): cholinergic receptor muscarinic 4 [K04132]
Chrm5 (101719201): cholinergic receptor muscarinic 5 [K04133]
Cacna1a (101725815): calcium voltage-gated channel subunit alpha1 A [K04344]
Prkaca (101707235): protein kinase cAMP-activated catalytic subunit alpha [K04345; EC 2.7.11.11]
Prkacb (101721558): protein kinase cAMP-activated catalytic subunit beta [K04345; EC 2.7.11.11]
Gng12 (101725110): G protein subunit gamma 12 [K04347]
Gng14 (110347195): guanine nucleotide-binding protein G(I)/G(S)/G(O) subunit gamma-12 [K04347]
Map2k1 (101715628): mitogen-activated protein kinase kinase 1 [K04368; EC 2.7.12.2]
Mapk3 (101702687): mitogen-activated protein kinase 3 [K04371; EC 2.7.11.24]
Mapk1 (101706099): mitogen-activated protein kinase 1 [K04371; EC 2.7.11.24]
Atf4 (101724287): activating transcription factor 4 [K04374]
Fos (101718383): Fos proto-oncogene, AP-1 transcription factor subunit [K04379]
Jak2 (101717708): Janus kinase 2 [K04447; EC 2.7.10.2]
Akt1 (101700695): AKT serine/threonine kinase 1 [K04456; EC 2.7.11.1]
Akt3 (101701289): AKT serine/threonine kinase 3 [K04456; EC 2.7.11.1]
Akt2 (101719164): AKT serine/threonine kinase 2 [K04456; EC 2.7.11.1]
Camk2d (101711305): calcium/calmodulin dependent protein kinase II delta [K04515; EC 2.7.11.17]
Camk2g (101713923): calcium/calmodulin dependent protein kinase II gamma [K04515; EC 2.7.11.17]
Camk2b (101718749): calcium/calmodulin dependent protein kinase II beta [K04515; EC 2.7.11.17]
Camk2a (101722229): calcium/calmodulin dependent protein kinase II alpha [K04515; EC 2.7.11.17]
Gnao1 (101723580): G protein subunit alpha o1 [K04534]
Gnb1 (101703108): G protein subunit beta 1 [K04536]
Gnb2 (101711479): G protein subunit beta 2 [K04537]
Gnb4 (101714761): G protein subunit beta 4 [K04538]
Gnb5 (101698655): G protein subunit beta 5 [K04539]
Gng3 (101726057): G protein subunit gamma 3 [K04540]
Gng4 (101696772): G protein subunit gamma 4 [K04541]
Gng5 (101718403): G protein subunit gamma 5 [K04542]
Gng7 (101711281): G protein subunit gamma 7 [K04543]
Gng8 (106007571): G protein subunit gamma 8 [K04544]
Gng10 (106007577): guanine nucleotide-binding protein G(I)/G(S)/G(O) subunit gamma-10 [K04545]
Gng11 (101721082): G protein subunit gamma 11 [K04546]
Gng13 (101709292): G protein subunit gamma 13 [K04547]
Gngt1 (101720513): G protein subunit gamma transducin 1 [K04548]
Gngt2 (101721190): G protein subunit gamma transducin 2 [K04549]
Gnai2 (101698645): G protein subunit alpha i2 [K04630]
Gnai1 (101702965): G protein subunit alpha i1 [K04630]
Gnai3 (101703043): G protein subunit alpha i3 [K04630]
Gnaq (101715420): G protein subunit alpha q [K04634]
Gna11 (101722520): G protein subunit alpha 11 [K04635]
Chrna3 (101701279): cholinergic receptor nicotinic alpha 3 subunit [K04805]
Chrna4 (101714448): cholinergic receptor nicotinic alpha 4 subunit [K04806]
Chrna6 (101712413): cholinergic receptor nicotinic alpha 6 subunit [K04808]
Chrna7 (101720562): cholinergic receptor nicotinic alpha 7 subunit [K04809]
Chrnb2 (101704220): cholinergic receptor nicotinic beta 2 subunit [K04813]
Chrnb4 (101700564): cholinergic receptor nicotinic beta 4 subunit [K04815]
Cacna1b (101697609): calcium voltage-gated channel subunit alpha1 B [K04849]
Cacna1c (101717129): calcium voltage-gated channel subunit alpha1 C [K04850]
Cacna1d (101714832): calcium voltage-gated channel subunit alpha1 D [K04851]
Cacna1f (101722090): calcium voltage-gated channel subunit alpha1 F [K04853]
Cacna1s (101726232): calcium voltage-gated channel subunit alpha1 S [K04857]
Kcnq1 (101725681): potassium voltage-gated channel KQT-like subfamily member 1 [K04926]
Kcnq2 (101715997): potassium voltage-gated channel KQT-like subfamily member 2 [K04927]
Kcnq3 (101726081): potassium voltage-gated channel KQT-like subfamily member 3 [K04928]
Kcnq4 (101714294): potassium voltage-gated channel KQT-like subfamily member 4 [K04929]
Kcnq5 (101704304): potassium voltage-gated channel KQT-like subfamily member 5 [K04930]
Itpr1 (101706047): inositol 1,4,5-trisphosphate receptor type 1 [K04958]
Itpr2 (101716022): inositol 1,4,5-trisphosphate receptor type 2 [K04959]
Itpr3 (101706978): inositol 1,4,5-trisphosphate receptor type 3 [K04960]
Kcnj2 (101714004): potassium inwardly-rectifying channel subfamily J member 2 [K04996]
Kcnj3 (101718832): potassium voltage-gated channel subfamily J member 3 [K04997]
Kcnj6 (101719327): potassium voltage-gated channel subfamily J member 6 [K05000]
Kcnj12 (101718676): potassium inwardly-rectifying channel subfamily J member 12/18 [K05005]
Kcnj14 (101726008): potassium inwardly-rectifying channel subfamily J member 14 [K05007]
Fyn (101721279): FYN proto-oncogene, Src family tyrosine kinase [K05703; EC 2.7.10.2]
Plcb4 (101696454): phospholipase C beta 4 [K05858; EC 3.1.4.11]
Plcb3 (101697744): phospholipase C beta 3 [K05858; EC 3.1.4.11]
Plcb2 (101708380): phospholipase C beta 2 [K05858; EC 3.1.4.11]
Plcb1 (101725860): phospholipase C beta 1 [K05858; EC 3.1.4.11]
Camk4 (101700365): calcium\/calmodulin dependent protein kinase IV [K05869; EC 2.7.11.17]
Creb1 (101712503): cAMP responsive element binding protein 1 [K05870]
Gnb3 (101718903): G protein subunit beta 3 [K07825]
Gng2 (101719408): G protein subunit gamma 2 [K07826]
Kras (101718997): KRAS proto-oncogene, GTPase [K07827]
Nras (101719269): neuroblastoma RAS viral oncogene homolog [K07828]
Adcy1 (101711366): adenylate cyclase 1 [K08041; EC 4.6.1.1]
Adcy2 (101718304): adenylate cyclase 2 [K08042; EC 4.6.1.1]
Adcy3 (101713887): adenylate cyclase 3 [K08043; EC 4.6.1.1]
Adcy4 (101719464): adenylate cyclase 4 [K08044; EC 4.6.1.1]
Adcy5 (101702436): adenylate cyclase 5 [K08045; EC 4.6.1.1]
Adcy6 (101698189): adenylate cyclase 6 [K08046; EC 4.6.1.1]
Adcy7 (101712483): adenylate cyclase 7 [K08047; EC 4.6.1.1]
Adcy8 (101698293): adenylate cyclase 8 [K08048; EC 4.6.1.1]
Adcy9 (101714605): adenylate cyclase 9 [K08049; EC 4.6.1.1]
Creb5 (101703315): cAMP responsive element binding protein 5 [K09047]
Creb3l1 (101698748): cAMP responsive element binding protein 3 like 1 [K09048]
Creb3l4 (101706643): cAMP responsive element binding protein 3 like 4 [K09048]
Creb3l2 (101715715): cAMP responsive element binding protein 3 like 2 [K09048]
Creb3l3 (101716023): cAMP responsive element binding protein 3 like 3 [K09048]
Creb3 (101718447): cAMP responsive element binding protein 3 [K09048]
Slc5a7 (101723438): solute carrier family 5 (high affinity choline transporter), member 7 [K14387]
Slc18a3 (101711570): MFS transporter, DHA1 family, solute carrier family 18 (vesicular acetylcholine transporter), member A3 [K14636]
Prkcb (101722702): protein kinase C beta [K19662; EC 2.7.11.13]
Prkcg (101698346): protein kinase C gamma [K19663; EC 2.7.11.13]
Pik3cg (101707055): phosphatidylinositol-4,5-bisphosphate 3-kinase catalytic subunit gamma [K21289; EC 2.7.1.153]
Pik3r6 (101721410): phosphoinositide-3-kinase regulatory subunit 6 [K21290]
Pik3r5 (101721762): phosphoinositide-3-kinase regulatory subunit 5 [K21290]
